Phylloquinone biosynthesis in Gloeomargarita lithophora Alchichica-D10

Class: Cofactor biosynthesis. Proteins placed by automatic annotation (unreviewed entries).

Member: demethylphylloquinol methyltransferase (EC 2.1.1.329). Genes: ubiE (GlitD10_0356, A0A1J0A9P6)
  demethylphylloquinol + S-adenosyl-L-methionine = phylloquinol + S-adenosyl-L-homocysteine + H(+) [RHEA:40551]
Member: 2-carboxy-1,4-naphthoquinone phytyltransferase (EC 2.5.1.130). Genes: menA (GlitD10_2345, A0A1J0AFI5)
  2-carboxy-1,4-naphthoquinone + phytyl diphosphate + H(+) = demethylphylloquinone + CO2 + diphosphate [RHEA:47740]
